Organism: Eisenbergiella porci. Proteins placed by automatic annotation (unreviewed entries).

Sub-pathway: UDP-alpha-D-glucuronate from UDP-alpha-D-glucose
Step 1 of 1: UDP-glucose 6-dehydrogenase (EC 1.1.1.22). Genes: FYJ45_00710 (A0A6N7W8W6), FYJ45_20825 (A0A6N7WMI4)
  UDP-alpha-D-glucose + 2 NAD(+) + H2O = UDP-alpha-D-glucuronate + 2 NADH + 3 H(+) [RHEA:23596]

Pathway: UDP-alpha-D-glucuronate biosynthesis (nucleotide-sugar biosynthesis) in Eisenbergiella porci.
